Lipid IV(A) biosynthesis in Allochromatium humboldtianum

Class: Glycolipid biosynthesis. Proteins placed by automatic annotation (unreviewed entries).

Sub-pathway: lipid IV(A) from (3R)-3-hydroxytetradecanoyl-[acyl-carrier-protein] and UDP-N-acetyl-alpha-D-glucosamine
Step 1 of 6: acyl-[acyl-carrier-protein]--UDP-N-acetylglucosamine O-acyltransferase (EC 2.3.1.129). Genes: lpxA (HW932_01490, A0A850R2V1), lpxA (HW932_17375, A0A850RIV9)
  a (3R)-hydroxyacyl-[ACP] + UDP-N-acetyl-alpha-D-glucosamine = a UDP-3-O-[(3R)-3-hydroxyacyl]-N-acetyl-alpha-D-glucosamine + holo-[ACP] [RHEA:67812]
Step 2 of 6: UDP-3-O-acyl-N-acetylglucosamine deacetylase (EC 3.5.1.108). Genes: lpxC (HW932_16260, A0A850R7Z7)
  a UDP-3-O-[(3R)-3-hydroxyacyl]-N-acetyl-alpha-D-glucosamine + H2O = a UDP-3-O-[(3R)-3-hydroxyacyl]-alpha-D-glucosamine + acetate [RHEA:67816]
Step 4 of 6: UDP-2,3-diacylglucosamine diphosphatase (EC 3.6.1.54). Genes: lpxH (HW932_02550, A0A850R453)
  UDP-2-N,3-O-bis[(3R)-3-hydroxytetradecanoyl]-alpha-D-glucosamine + H2O = 2-N,3-O-bis[(3R)-3-hydroxytetradecanoyl]-alpha-D-glucosaminyl 1-phosphate + UMP + 2 H(+) [RHEA:25213]
Step 6 of 6: tetraacyldisaccharide 4'-kinase (EC 2.7.1.130). Genes: lpxK (HW932_04845, A0A850R4J5)
  a lipid A disaccharide + ATP = a lipid IVA + ADP + H(+) [RHEA:67840]
